N(7)-methylguanine-tRNA biosynthesis in Pseudomonas flexibilis

Class: tRNA modification. Proteins placed by automatic annotation (unreviewed entries).

Member: tRNA (guanine(46)-N(7))-methyltransferase (EC 2.1.1.33). Genes: trmB (PT85_12080, A0A0B3BZX3)
  guanosine(46) in tRNA + S-adenosyl-L-methionine = N(7)-methylguanosine(46) in tRNA + S-adenosyl-L-homocysteine [RHEA:42708]
